Organism: Caproicibacterium amylolyticum LBM18003, genome GCF_014467055.1 (Clostridia); 9 of 12 orthologous groups of one pathway present.

- MetL1, Aspartate kinase (COG0527; EC 2.7.2.4): H6X83_RS05505 (WP_212508140.1, 403 aa), H6X83_RS06755 (WP_212508355.1, 148 aa)
- Asd, Aspartate-semialdehyde dehydrogenase (COG0136; EC 1.2.1.11): H6X83_RS06740 (WP_212508352.1, 359 aa)
- DapA, 4-hydroxy-tetrahydrodipicolinate synthase (COG0329; EC 4.3.3.7): H6X83_RS06745 (WP_212508353.1, 296 aa)
- DapB, 4-hydroxy-tetrahydrodipicolinate reductase (COG0289; EC 1.17.1.8): H6X83_RS06750 (WP_212508354.1, 249 aa)
- AbgB, N-acetyldiaminopimelate deacetylase (COG1473; EC 3.5.1.47): H6X83_RS02410 (WP_212507587.1, 396 aa)
- DapF, Diaminopimelate epimerase (COG0253; EC 5.1.1.7): H6X83_RS08830 (WP_212506126.1, 277 aa)
- LysA, Diaminopimelate decarboxylase (COG0019; EC 4.1.1.20): H6X83_RS04320 (WP_212507930.1, 412 aa), H6X83_RS06620 (WP_212508512.1, 432 aa)
- ARO8, 2-aminoadipate aminotransferase (COG1167; EC 2.6.1.39): H6X83_RS01620 (WP_212507454.1, 396 aa), H6X83_RS04740 (WP_212508005.1, 450 aa), H6X83_RS05650 (WP_212508165.1, 427 aa)
- Saccharopine reductase, EC 1.5.1.10 (COG1748): H6X83_RS04315 (WP_212507929.1, 419 aa)
Not found in this genome: DapD (COG2171), LysX (COG0189), Lys2b (COG3320)

Pathway or system: Lysine biosynthesis.
